Receptor: MCHR2
Organism: Callithrix jacchus

Ligands in cell-cell communication lists:
PMCH: listed by ConnectomeDB2025; inferred from the human pair; PMID 11274220, 11404457, 11416225, 11478907, 11839762